Organism: Homo sapiens

Components:
- CABP2 (Calcium-binding protein 2, UniProt Q9NPB3)
- CABP1 (Calcium-binding protein 1, UniProt Q9NZU7)
- ASB1 (Ankyrin repeat and SOCS box protein 1, UniProt Q9Y576)

hu.MAP: huMAP3_12652.1
Evidence: machine learning method evidence used in automatic assertion (ECO:0008004)

Complex: Predicted complex ASB1-CABP1-CABP2
Complex Portal accession: CPX-13744